Organism: Mycobacterium timonense. Proteins placed by automatic annotation (unreviewed entries).

Sub-pathway: ppGpp from GTP
Step 1 of 2: GTP diphosphokinase (EC 2.7.6.5). Genes: relA (MTIM_25380, A0A7I9Z711)
  GTP + ATP = guanosine 3'-diphosphate 5'-triphosphate + AMP [RHEA:22088]

Pathway: ppGpp biosynthesis (purine metabolism) in Mycobacterium timonense.
